# Biosynthesis of various antibiotics - Nocardiopsis gilva
KEGG pathway ngv00998
Organism: Nocardiopsis gilva (Prokaryotes > Bacteria > Actinomycetota > Nocardiopsis)
Projected from a reference pathway through KEGG orthologs, so not all of it need apply to this organism.
Class: Metabolism > Biosynthesis of other secondary metabolites

Reactions:
Anthraniloyl-CoA => 2-Methylquinolin-4-ol. Anthraniloyl-CoA + 2 Malonyl-CoA <=> 2-Methylquinolin-4-ol + 3 CO2 + 3 CoA (R12049, EC 2.3.1.-). Catalysed by acyl carrier protein: CDO52_02925, CDO52_18595, CDO52_03730.
O-Phospho-L-serine => N-[(2S)-2-Amino-2-carboxyethyl]-L-glutamate. O-Phospho-L-serine + L-Glutamate <=> N-[(2S)-2-Amino-2-carboxyethyl]-L-glutamate + Orthophosphate (R11705, EC 2.5.1.140). Catalysed by N-(2-amino-2-carboxyethyl)-L-glutamate synthase: CDO52_21595.
